1-deoxy-D-xylulose 5-phosphate biosynthesis in Flavobacterium caseinilyticum

Class: Metabolic intermediate biosynthesis. Proteins placed by automatic annotation (unreviewed entries).

Sub-pathway: 1-deoxy-D-xylulose 5-phosphate from D-glyceraldehyde 3-phosphate and pyruvate
Step 1 of 1: 1-deoxy-D-xylulose-5-phosphate synthase (EC 2.2.1.7). Genes: dxs (E0F89_02340, A0A4R5B5M1)
  D-glyceraldehyde 3-phosphate + pyruvate + H(+) = 1-deoxy-D-xylulose 5-phosphate + CO2 [RHEA:12605]
